Glycerophospholipid metabolism in Gardnerella kenyensis
Subsystem of 2026100.4 (emmamglass/bacterialvaginosis_interactions), a genome-scale metabolic model of Gardnerella kenyensis. It holds 7 reactions and 6 genes.
The model file names no subsystems; reactions are grouped by the subsystem or pathway that their identifiers have in BiGG, VMH, KEGG or MetaCyc, so a group may be only a fragment of its pathway.
Identifiers like gva:HMPREF0424_0805 are KEGG genes, often of other species, which seem to stand in for this genome's matching genes.

1. CTP:phosphatidate cytidyltransferase (rxn06043_c), EC 2.7.7.41
   CTP + 1,2-diacyl-sn-glycerol 3-phosphate <=> PPi + CDP-diacylglycerol  (cytosol)
   Genes: gva:HMPREF0424_0805

2. CDPdiacylglycerol:sn-glycerol-3-phosphate 3-phosphatidyltransferase (rxn06045_c), EC 2.7.8.5
   Glycerol-3-phosphate + CDP-diacylglycerol <=> CMP + Phosphatidylglycerophosphate + H+  (cytosol)
   Genes: gva:HMPREF0424_0840 or gva:HMPREF0424_1023

3. Cdp-Diacylglycerol:Phosphatidylglycerol 3-Phosphatidyltransferase (rxn06081_c), EC 2.7.8.-
   CDP-diacylglycerol + Phosphatidylglycerol <=> Cardiolipin + CMP + H+  (cytosol)
   Genes: gva:HMPREF0424_0802

4. Phsophatidyl-L-serine carboxy-lyase (rxn06090_c), EC 4.1.1.65
   ps_BS + H+ <=> Phosphatidylethanolamine + CO2  (cytosol)
   Genes: tts:Ththe16_1193

5. 1.1.1.8-RXN (rxn37873_c), EC 1.1.1.94
   NAD + Glycerol-3-phosphate <=> NADH + H+ + Glycerone-phosphate  (cytosol)
   Genes: gva:HMPREF0424_1234

6. Glycerol-3-Phosphate Dehydrogenase (Nad(P)+)-(Nadp) (rxn31786_c), EC 1.1.1.94
   NADP + Glycerol-3-phosphate <=> NADPH + H+ + Glycerone-phosphate  (cytosol)
   Genes: gva:HMPREF0424_1234

7. CTP:sn-glycerol-3-phosphate cytidylyltransferase (rxn00621_c), EC 2.7.7.39
   CTP + Glycerol-3-phosphate <=> PPi + CDPglycerol  (cytosol)

Genes: gva:HMPREF0424_0840, gva:HMPREF0424_1023, gva:HMPREF0424_0805, tts:Ththe16_1193, gva:HMPREF0424_1234, gva:HMPREF0424_0802